Target: A6HW17
Organism: Rattus norvegicus (translated from human by orthology)
Evidence: text mining, prediction, high-throughput screens or automatic expansion of pathway diagrams; not curated as such by hand
Identifier: A6HW17

Text-mined or predicted regulation:
- Egfr acts on A6HW17 [BEL-Large-Corpus; PMID 10880360]
- Insr acts on A6HW17 [BEL-Large-Corpus; PMID 10880360]
- Transcription factors without a cited paper, each regulates transcription of A6HW17: A0A8I5ZMQ8, Egr1, Fos, Gata3, Tfap2c [PAZAR, DoRothEA confidence D]; Foxa1 [JASPAR, PAZAR, DoRothEA confidence C]; Spi1 [ARACNe-GTEx, ENCODE-proximal, PAZAR, DoRothEA confidence D]; Terf2 [ReMap, DoRothEA confidence D]